S-adenosyl-L-methionine biosynthesis in Sphingorhabdus profundilacus

Class: Amino-acid biosynthesis. Proteins placed by automatic annotation (unreviewed entries).

Other members. Genes: EUU23_08795 (A0A6I4M0C4)
